Organism: Salvia bowleyana
Source: MapMan bin assignment (PLAZA 5.0)

Genes assigned to this bin (2):
- SalBow1G0055
- SalBow1G1314

MapMan bin: RNA processing > RNA modification > N6-threonylcarbamoylation > KEOPS/EKC threonylcarbamoyl-AMP synthase complex > component KAE1
Identifier: 16.5.2.2.1
Parent bin: RNA processing > RNA modification > N6-threonylcarbamoylation > KEOPS/EKC threonylcarbamoyl-AMP synthase complex
